Lipoic acid metabolism - Passer montanus (Eurasian tree sparrow)
KEGG pathway pmoa00785
Organism: Passer montanus (Eurasian tree sparrow) (Eukaryotes > Animals > Birds > Passeriformes)
Projected from a reference pathway through KEGG orthologs, so not all of it need apply to this organism.
Class: Metabolism > Metabolism of cofactors and vitamins

Pyruvate oxidation, pyruvate => acetyl-CoA (module M00307, complete in this genome)
1) Pyruvate + Thiamin diphosphate => 2-(alpha-Hydroxyethyl)thiamine diphosphate. Pyruvate + Thiamin diphosphate <=> 2-(alpha-Hydroxyethyl)thiamine diphosphate + CO2 (R00014, EC 1.2.4.1). Catalysed by pyruvate dehydrogenase E1 component subunit alpha: PDHA1 (120504526); pyruvate dehydrogenase E1 component subunit beta: PDHB (120514097).
2) 2-(alpha-Hydroxyethyl)thiamine diphosphate + Enzyme N6-(lipoyl)lysine <=> [Dihydrolipoyllysine-residue acetyltransferase] S-acetyldihydrolipoyllysine + Thiamin diphosphate (R03270, EC 1.2.4.1). Catalysed by pyruvate dehydrogenase E1 component subunit alpha: PDHA1; pyruvate dehydrogenase E1 component subunit beta: PDHB.
3) [Dihydrolipoyllysine-residue acetyltransferase] S-acetyldihydrolipoyllysine => Acetyl-CoA + Enzyme N6-(dihydrolipoyl)lysine. Acetyl-CoA + Enzyme N6-(dihydrolipoyl)lysine <=> CoA + [Dihydrolipoyllysine-residue acetyltransferase] S-acetyldihydrolipoyllysine (R02569, EC 2.3.1.12). Catalysed by pyruvate dehydrogenase E2 component (dihydrolipoyllysine-residue acetyltransferase): DLAT (120508358).
* Alternative to steps 1-3: Pyruvate => Acetyl-CoA. Pyruvate + CoA + NAD+ <=> Acetyl-CoA + CO2 + NADH + H+ (R00209, EC 1.2.1.104). Catalysed by pyruvate dehydrogenase E1 component subunit alpha: PDHA1; pyruvate dehydrogenase E1 component subunit beta: PDHB; dihydrolipoyl dehydrogenase: DLD (120498127); pyruvate dehydrogenase E2 component (dihydrolipoyllysine-residue acetyltransferase): DLAT.
4) Enzyme N6-(dihydrolipoyl)lysine <=> Enzyme N6-(lipoyl)lysine. Enzyme N6-(dihydrolipoyl)lysine + NAD+ <=> Enzyme N6-(lipoyl)lysine + NADH + H+ (R07618, EC 1.8.1.4). Catalysed by dihydrolipoyl dehydrogenase: DLD.

Glycine cleavage system (module M00621, complete in this genome)
1) Glycine + Lipoylprotein <=> [Protein]-S8-aminomethyldihydrolipoyllysine + CO2 (R03425, EC 1.4.4.2). Catalysed by glycine cleavage system P protein (glycine dehydrogenase): GLDC (120512083).
2) [Protein]-S8-aminomethyldihydrolipoyllysine + Tetrahydrofolate <=> Dihydrolipoylprotein + 5,10-Methylenetetrahydrofolate + Ammonia (R04125, EC 2.1.2.10). Catalysed by glycine cleavage system T protein (aminomethyltransferase): AMT (120495693).
3) Dihydrolipoylprotein <=> Lipoylprotein. Dihydrolipoylprotein + NAD+ <=> Lipoylprotein + NADH + H+ (R03815, EC 1.8.1.4). Catalysed by dihydrolipoyl dehydrogenase: DLD.
4) From the substrate of step 2: Glycine + Tetrahydrofolate => Ammonia + 5,10-Methylenetetrahydrofolate. Glycine + Tetrahydrofolate + NAD+ <=> 5,10-Methylenetetrahydrofolate + Ammonia + CO2 + NADH + H+ (R01221, EC 1.4.1.27). Catalysed by glycine cleavage system P protein (glycine dehydrogenase): GLDC; dihydrolipoyl dehydrogenase: DLD; glycine cleavage system T protein (aminomethyltransferase): AMT; glycine cleavage system H protein: GCSH (120508160).

Lipoic acid biosynthesis, animals and bacteria, octanoyl-ACP => dihydrolipoyl-H => dihydrolipoyl-E2 (module M00883, complete in this genome)
1) Octanoyl-[acp] => [Glycine cleavage system H]-N6-octanoyl-L-lysine. Octanoyl-[acp] + Glycine cleavage system H <=> [Glycine cleavage system H]-N6-octanoyl-L-lysine + Acyl-carrier protein (R12428, EC 2.3.1.181). Catalysed by lipoyl(octanoyl) transferase 2: LIPT2 (120496496).
2) [Glycine cleavage system H]-N6-octanoyl-L-lysine => Dihydrolipoylprotein. [Glycine cleavage system H]-N6-octanoyl-L-lysine + [Fe-S] cluster scaffold protein carrying a [4Fe-4S]2+ cluster + 2 S-Adenosyl-L-methionine + 2 Reduced [2Fe-2S] ferredoxin + 8 H+ <=> Dihydrolipoylprotein + [Fe-S] cluster scaffold protein + 2 Hydrogen sulfide + 4 Fe2+ + 2 L-Methionine + 2 5'-Deoxyadenosine + 2 Oxidized [2Fe-2S] ferredoxin (R12424, EC 2.8.1.8). Catalysed by lipoyl synthase: LIAS (120497467).
3) Dihydrolipoylprotein => Enzyme N6-(dihydrolipoyl)lysine. Dihydrolipoylprotein + Lipoyl-carrier protein E2 <=> Glycine cleavage system H + Enzyme N6-(dihydrolipoyl)lysine (R12432, EC 2.3.1.204). Catalysed by lipoyltransferase 1: LIPT1 (120504597).

Lipoic acid biosynthesis, plants and bacteria, octanoyl-ACP => dihydrolipoyl-E2/H (module M00881, partly present)
1) Octanoyl-[acp] => [Lipoyl-carrier protein E2]-N6-octanoyl-L-lysine. Octanoyl-[acp] + Lipoyl-carrier protein E2 <=> [Lipoyl-carrier protein E2]-N6-octanoyl-L-lysine + Acyl-carrier protein (R12427, EC 2.3.1.181). Catalysed by lipoyltransferase 1: LIPT1.
2) [Lipoyl-carrier protein E2]-N6-octanoyl-L-lysine => Enzyme N6-(dihydrolipoyl)lysine. [Lipoyl-carrier protein E2]-N6-octanoyl-L-lysine + [Fe-S] cluster scaffold protein carrying a [4Fe-4S]2+ cluster + 2 S-Adenosyl-L-methionine + 2 Reduced [2Fe-2S] ferredoxin + 8 H+ <=> Enzyme N6-(dihydrolipoyl)lysine + [Fe-S] cluster scaffold protein + 2 Hydrogen sulfide + 4 Fe2+ + 2 L-Methionine + 2 5'-Deoxyadenosine + 2 Oxidized [2Fe-2S] ferredoxin (R12423, EC 2.8.1.8). Catalysed by lipoyl synthase: LIAS.
3) From the substrate of step 1: Octanoyl-[acp] => [Glycine cleavage system H]-N6-octanoyl-L-lysine. Reaction R12428 (LIPT2), as in step 1 of module M00883.
4) [Glycine cleavage system H]-N6-octanoyl-L-lysine => Dihydrolipoylprotein. Reaction R12424 (LIAS), as in step 2 of module M00883.

Further reactions
* Links Enzyme N6-(dihydrolipoyl)lysine + 2-Methylpropanoyl-CoA and [Dihydrolipoyllysine-residue (2-methylpropanoyl)transferase] S-(2-methylpropanoyl)dihydrolipoyllysine. 2-Methylpropanoyl-CoA + Enzyme N6-(dihydrolipoyl)lysine <=> CoA + [Dihydrolipoyllysine-residue (2-methylpropanoyl)transferase] S-(2-methylpropanoyl)dihydrolipoyllysine (R02662, EC 2.3.1.168). Catalysed by 2-oxoisovalerate dehydrogenase E2 component (dihydrolipoyl transacylase): DBT (120506409).
* Links Enzyme N6-(dihydrolipoyl)lysine + (S)-2-Methylbutanoyl-CoA and [Dihydrolipoyllysine-residue (2-methylpropanoyl)transferase] S-(2-methylbutanoyl)dihydrolipoyllysine. (S)-2-Methylbutanoyl-CoA + Enzyme N6-(dihydrolipoyl)lysine <=> CoA + [Dihydrolipoyllysine-residue (2-methylpropanoyl)transferase] S-(2-methylbutanoyl)dihydrolipoyllysine (R03174, EC 2.3.1.168). Catalysed by 2-oxoisovalerate dehydrogenase E2 component (dihydrolipoyl transacylase): DBT.
* Links Enzyme N6-(dihydrolipoyl)lysine + 3-Methylbutanoyl-CoA and [Dihydrolipoyllysine-residue (2-methylpropanoyl)transferase] S-(3-methylbutanoyl)dihydrolipoyllysine. 3-Methylbutanoyl-CoA + Enzyme N6-(dihydrolipoyl)lysine <=> CoA + [Dihydrolipoyllysine-residue (2-methylpropanoyl)transferase] S-(3-methylbutanoyl)dihydrolipoyllysine (R04097, EC 2.3.1.168). Catalysed by 2-oxoisovalerate dehydrogenase E2 component (dihydrolipoyl transacylase): DBT.
* 2-Oxoglutarate + Thiamin diphosphate => 3-Carboxy-1-hydroxypropyl-ThPP. 2-Oxoglutarate + Thiamin diphosphate <=> 3-Carboxy-1-hydroxypropyl-ThPP + CO2 (R00621, EC 1.2.4.2). Catalysed by 2-oxoglutarate dehydrogenase E1 component: OGDH (120505447), OGDHL (120507280).
* 3-Carboxy-1-hydroxypropyl-ThPP + Enzyme N6-(lipoyl)lysine <=> [Dihydrolipoyllysine-residue succinyltransferase] S-succinyldihydrolipoyllysine + Thiamin diphosphate (R03316, EC 1.2.4.2). Catalysed by 2-oxoglutarate dehydrogenase E1 component: OGDH, OGDHL.
* Links Thiamin diphosphate + 3-Methyl-2-oxobutanoic acid and 2-Methyl-1-hydroxypropyl-ThPP. 3-Methyl-2-oxobutanoic acid + Thiamin diphosphate <=> 2-Methyl-1-hydroxypropyl-ThPP + CO2 (R07599, EC 1.2.4.4). Catalysed by 2-oxoisovalerate dehydrogenase E1 component subunit alpha: BCKDHA (120511275); 2-oxoisovalerate dehydrogenase E1 component subunit beta: BCKDHB (120511076).
* Links 2-Methyl-1-hydroxypropyl-ThPP + Enzyme N6-(lipoyl)lysine and Thiamin diphosphate + [Dihydrolipoyllysine-residue (2-methylpropanoyl)transferase] S-(2-methylpropanoyl)dihydrolipoyllysine. 2-Methyl-1-hydroxypropyl-ThPP + Enzyme N6-(lipoyl)lysine <=> [Dihydrolipoyllysine-residue (2-methylpropanoyl)transferase] S-(2-methylpropanoyl)dihydrolipoyllysine + Thiamin diphosphate (R07600, EC 1.2.4.4). Catalysed by 2-oxoisovalerate dehydrogenase E1 component subunit alpha: BCKDHA; 2-oxoisovalerate dehydrogenase E1 component subunit beta: BCKDHB.
* Links Thiamin diphosphate + 4-Methyl-2-oxopentanoate and 3-Methyl-1-hydroxybutyl-ThPP. 4-Methyl-2-oxopentanoate + Thiamin diphosphate <=> 3-Methyl-1-hydroxybutyl-ThPP + CO2 (R07601, EC 1.2.4.4). Catalysed by 2-oxoisovalerate dehydrogenase E1 component subunit alpha: BCKDHA; 2-oxoisovalerate dehydrogenase E1 component subunit beta: BCKDHB.
* Links 3-Methyl-1-hydroxybutyl-ThPP + Enzyme N6-(lipoyl)lysine and Thiamin diphosphate + [Dihydrolipoyllysine-residue (2-methylpropanoyl)transferase] S-(3-methylbutanoyl)dihydrolipoyllysine. 3-Methyl-1-hydroxybutyl-ThPP + Enzyme N6-(lipoyl)lysine <=> [Dihydrolipoyllysine-residue (2-methylpropanoyl)transferase] S-(3-methylbutanoyl)dihydrolipoyllysine + Thiamin diphosphate (R07602, EC 1.2.4.4). Catalysed by 2-oxoisovalerate dehydrogenase E1 component subunit alpha: BCKDHA; 2-oxoisovalerate dehydrogenase E1 component subunit beta: BCKDHB.
* Links Thiamin diphosphate + (S)-3-Methyl-2-oxopentanoic acid and 2-Methyl-1-hydroxybutyl-ThPP. (S)-3-Methyl-2-oxopentanoic acid + Thiamin diphosphate <=> 2-Methyl-1-hydroxybutyl-ThPP + CO2 (R07603, EC 1.2.4.4). Catalysed by 2-oxoisovalerate dehydrogenase E1 component subunit alpha: BCKDHA; 2-oxoisovalerate dehydrogenase E1 component subunit beta: BCKDHB.
* Links 2-Methyl-1-hydroxybutyl-ThPP + Enzyme N6-(lipoyl)lysine and Thiamin diphosphate + [Dihydrolipoyllysine-residue (2-methylpropanoyl)transferase] S-(2-methylbutanoyl)dihydrolipoyllysine. 2-Methyl-1-hydroxybutyl-ThPP + Enzyme N6-(lipoyl)lysine <=> [Dihydrolipoyllysine-residue (2-methylpropanoyl)transferase] S-(2-methylbutanoyl)dihydrolipoyllysine + Thiamin diphosphate (R07604, EC 1.2.4.4). Catalysed by 2-oxoisovalerate dehydrogenase E1 component subunit alpha: BCKDHA; 2-oxoisovalerate dehydrogenase E1 component subunit beta: BCKDHB.
* Thiamin diphosphate + 2-Oxoadipate => 4-Carboxy-1-hydroxybutyryl-ThPP. 2-Oxoadipate + Thiamin diphosphate <=> 4-Carboxy-1-hydroxybutyryl-ThPP + CO2 (R13166, EC 1.2.4.-). Catalysed by 2-oxoadipate dehydrogenase E1 component: DHTKD1 (120512518).
* 4-Carboxy-1-hydroxybutyryl-ThPP + Enzyme N6-(lipoyl)lysine <=> [Dihydrolipoyllysine-residue succinyltransferase] S-glutaryldihydrolipoyllysine + Thiamin diphosphate (R13167, EC 1.2.4.-). Catalysed by 2-oxoadipate dehydrogenase E1 component: DHTKD1.
* [Dihydrolipoyllysine-residue succinyltransferase] S-glutaryldihydrolipoyllysine => Enzyme N6-(dihydrolipoyl)lysine + Glutaryl-CoA. Glutaryl-CoA + Enzyme N6-(dihydrolipoyl)lysine <=> CoA + [Dihydrolipoyllysine-residue succinyltransferase] S-glutaryldihydrolipoyllysine (R02571, EC 2.3.1.61). Catalysed by 2-oxoglutarate dehydrogenase E2 component (dihydrolipoamide succinyltransferase): DLST (120500375).
* [Dihydrolipoyllysine-residue succinyltransferase] S-succinyldihydrolipoyllysine => Succinyl-CoA + Enzyme N6-(dihydrolipoyl)lysine. Succinyl-CoA + Enzyme N6-(dihydrolipoyl)lysine <=> CoA + [Dihydrolipoyllysine-residue succinyltransferase] S-succinyldihydrolipoyllysine (R02570, EC 2.3.1.61). Catalysed by 2-oxoglutarate dehydrogenase E2 component (dihydrolipoamide succinyltransferase): DLST.
* Lipoyl-AMP => Enzyme N6-(lipoyl)lysine. Lipoyl-AMP + Lipoyl-carrier protein E2 <=> Enzyme N6-(lipoyl)lysine + AMP (R12450). Catalysed by lipoyltransferase 1: LIPT1.

Modules complete in this genome
* Glycine cleavage system (M00621)
* Pyruvate oxidation, pyruvate => acetyl-CoA (M00307)
* Lipoic acid biosynthesis, eukaryotes, octanoyl-ACP => dihydrolipoyl-H (M00882)
* Lipoic acid biosynthesis, animals and bacteria, octanoyl-ACP => dihydrolipoyl-H => dihydrolipoyl-E2 (M00883)
